Pathway: Mitophagy - animal - Oryx dammah (scimitar-horned oryx)
KEGG pathway oda04137
Organism: Oryx dammah (scimitar-horned oryx) (Eukaryotes > Animals > Mammals > Artiodactyla)
Projected from a reference pathway through KEGG orthologs, so not all of it need apply to this organism.
Class: Cellular Processes > Transport and catabolism

Mitochondria act as the energy powerhouse of the cell, and are essential for eukaryotic cells to grow and function normally. However, deleterious byproducts of oxidative phosphorylation process called reactive oxidative species (ROS) lead to mitochondrial dysfunction. If the damage is too excessive to be repaired, such mitochondria are selectively recognized and targeted for degradation by a specific mode of autophagy, termed mitophagy. The loss of the mitochondrial membrane potential can induce mitophagy, involving the kinase PINK1 and the E3 ligase Parkin. PINK1 serves as the sensor for the mitochondrial depolarization and recruits Parkin, followed by ubiquitin-dependent recruitment of mitophagy receptors. There are also several PINK1/Parkin-independent mitophagy pathways, in which a group of LIR-containing receptors are required in response to different stimuli. Mitophagy contributes to the maintenance of a healthy mitochondrial network and the prevention of programmed cell death.

Interactions and regulation (reference wiring, genes placed by orthology):
- Key: -> activation, -| inhibition, => induced expression, =| repressed expression, --- binding, -+- dissociation, ..> indirect effect, -/- lost interaction, ... state change.
- AMFR -> the complex of UBA52 group (UBA52, RPS27A, 120856982 [RP-S27Ae], 120861088 [RP-S27Ae], 120871609 [RP-S27Ae], 120873886 [RP-S27Ae], 120877864 [RP-S27Ae]) + MFN1 group (MFN1, MFN2, RHOT1, RHOT2, FKBP8, TOMM70) (ubiquitination)
- SMURF2/SMURF1 -> the complex of UBA52 group + MFN1 group (ubiquitination)
- TRAF2 -> the complex of UBA52 group + MFN1 group (ubiquitination)
- AMBRA1 -> PINK1; HUWE1
- PINK1 -> BCL2L1/120851845 [BCL2L1]/120878500 [BCL2L1] (phosphorylation)
- BCL2L1/120851845 [BCL2L1]/120878500 [BCL2L1] -| PGAM5
- PGAM5 -| FUNDC1/120858436 [FUNDC1] (dephosphorylation)
- FUNDC1/120858436 [FUNDC1] --- GABARAPL1 group (GABARAPL1, GABARAP, GABARAPL2, MAP1LC3A, MAP1LC3B, MAP1LC3C)
- HUWE1 -> the complex of UBA52 group + MFN1 group (ubiquitination)
- the complex of PINK1 + TOMM40L/TOMM40 + TOMM70 + TOMM20L group (TOMM20L, TOMM20, 120860501 [TOM20], 120864699 [TOM20], 120878067 [TOM20]) + TOMM7 -> SIAH1/120851813 [SIAH1]; ARIH1; BECN1 group (BECN1, BECN2, 120854142 [BECN], 120882309 [BECN])
- the complex of PINK1 + TOMM40L/TOMM40 + TOMM70 + TOMM20L group + TOMM7 -> PRKN (phosphorylation)
- ARIH1 -> the complex of UBA52 group + MFN1 group (ubiquitination)
- SIAH1/120851813 [SIAH1] -> the complex of UBA52 group + MFN1 group (ubiquitination)
- PRKN -> the complex of UBA52 group + MFN1 group (ubiquitination)
- PRKN -| MFN2
- MFN2 --- OPA1
- MUL1 -> the complex of UBA52 group + MFN1 group (ubiquitination)
- TBK1 -> SQSTM1; CALCOCO2; OPTN (phosphorylation)
- CALCOCO2 --- GABARAPL1 group
- SQSTM1 --- GABARAPL1 group
- OPTN --- GABARAPL1 group
- USP8 -> PRKN
- USP15 -| MFN1 group
- MFN1 group --- TAX1BP1; SQSTM1; CALCOCO2; OPTN; NBR1
- TAX1BP1 --- GABARAPL1 group
- NBR1 --- GABARAPL1 group
- USP30 -| MFN1 group
- CSNK2A1/CSNK2A2 -| FUNDC1/120858436 [FUNDC1] (phosphorylation)
- SRC -| FUNDC1/120858436 [FUNDC1] (phosphorylation)
- ULK1 -> FUNDC1/120858436 [FUNDC1]; BNIP3; BNIP3L (phosphorylation)
- BNIP3L --- GABARAPL1 group
- BNIP3 --- GABARAPL1 group
- EIF2AK3 phosphorylates EIF2S1
- EIF2S1 -> ATF4
- ATF4 => PRKN
- HRAS group (HRAS, KRAS, NRAS, MRAS, RRAS, RRAS2) -> HIF1A (indirect effect)
- HIF1A => BNIP3; BNIP3L
- MAPK10/MAPK9/MAPK8 -> JUN (phosphorylation)
- E2F1 => BNIP3
- RELA =| BNIP3
- BCL2L13 --- GABARAPL1 group
- FKBP8 --- GABARAPL1 group
- MUL1 --- GABARAPL1 group
- SAMM50 --- GABARAPL1 group
- PHB2 --- GABARAPL1 group
- NLRX1 --- GABARAPL1 group
- MTX3/MTX2/MTX1 --- GABARAPL1 group
- FOXO3 -> CITED2
- CITED2 =| BNIP3L
- SP1 => BNIP3L
- TP53 => BNIP3L
- RABGEF1 -> RAB5A/RAB5B/RAB5C
- the complex of MON1A/MON1B + CCZ1 -> RAB7A group (RAB7A, RAB7B, 120862523 [RAB7A], 120858100 [RAB7B], 120861229 [RAB7B])
- PRKN -> MITF; TFEB; TFE3 (indirect effect)
- FIS1 -> TBC1D15/TBC1D17
- TBC1D15/TBC1D17 -> RAB7A group

Genes:
- HRAS (120874214): GTPase HRas isoform X1 [K02833]
- UBA52 (120864291): ubiquitin-large subunit ribosomal protein L40e [K02927]
- RPS27A (120851825): ubiquitin-40S ribosomal protein S27a [K02977]
- 120856982: ubiquitin-40S ribosomal protein S27a-like [K02977]
- 120861088: ubiquitin-40S ribosomal protein S27a-like [K02977]
- 120871609: ubiquitin-40S ribosomal protein S27a-like [K02977]
- 120873886: ubiquitin-40S ribosomal protein S27a-like [K02977]
- 120877864: ubiquitin-like [K02977]
- CSNK2A1 (120868781): casein kinase II subunit alpha [K03097; EC 2.7.11.1]
- CSNK2A2 (120873120): casein kinase II subunit alpha' isoform X1 [K03097; EC 2.7.11.1]
- TRAF2 (120852193): TNF receptor-associated factor 2 isoform X1 [K03173; EC 2.3.2.27]
- EIF2S1 (120852801): eukaryotic translation initiation factor 2 subunit 1 [K03237]
- ATF4 (120857618): cyclic AMP-dependent transcription factor ATF-4 [K04374]
- MAPK10 (120861535): mitogen-activated protein kinase 10 isoform X1 [K04440; EC 2.7.11.24]
- MAPK9 (120864358): mitogen-activated protein kinase 9 isoform X1 [K04440; EC 2.7.11.24]
- MAPK8 (120865345): mitogen-activated protein kinase 8 isoform X1 [K04440; EC 2.7.11.24]
- JUN (120857086): transcription factor AP-1 [K04448]
- TP53 (120866037): cellular tumor antigen p53 isoform X1 [K04451]
- 120851813: E3 ubiquitin-protein ligase SIAH1-like [K04506; EC 2.3.2.27]
- SIAH1 (120872907): E3 ubiquitin-protein ligase SIAH1 isoform X1 [K04506; EC 2.3.2.27]
- PRKN (120862828): E3 ubiquitin-protein ligase parkin [K04556; EC 2.3.2.31]
- 120851845: bcl-2-like protein 1 [K04570]
- BCL2L1 (120868762): bcl-2-like protein 1 [K04570]
- 120878500: LOW QUALITY PROTEIN: bcl-2-like protein 1 [K04570]
- SMURF2 (120866923): E3 ubiquitin-protein ligase SMURF2 [K04678; EC 2.3.2.26]
- SMURF1 (120880105): E3 ubiquitin-protein ligase SMURF1 isoform X1 [K04678; EC 2.3.2.26]
- SP1 (120858300): transcription factor Sp1 isoform X1 [K04684]
- RELA (120874649): transcription factor p65 [K04735]
- TBK1 (120857688): serine/threonine-protein kinase TBK1 isoform X1 [K05410; EC 2.7.11.10]
- PINK1 (120855001): serine/threonine-protein kinase PINK1, mitochondrial [K05688; EC 2.7.11.1]
- SRC (120868632): proto-oncogene tyrosine-protein kinase Src [K05704; EC 2.7.10.2]
- MFN2 (120880233): mitofusin-2 [K06030; EC 3.6.5.-]
- SAMM50 (120858134): sorting and assembly machinery component 50 homolog isoform X1 [K07277]
- KRAS (120858492): GTPase KRas isoform X1 [K07827]
- NRAS (120856043): GTPase NRas [K07828]
- RRAS (120872127): Ras-related protein R-Ras [K07829]
- RRAS2 (120876431): ras-related protein R-Ras2 [K07830]
- MRAS (120857831): Ras-related protein M-Ras [K07831]
- RHOT1 (120866341): mitochondrial Rho GTPase 1 [K07870; EC 3.6.5.-]
- RHOT2 (120855070): mitochondrial Rho GTPase 2 [K07871; EC 3.6.5.-]
- RAB5A (120880188): ras-related protein Rab-5A isoform X1 [K07887]
- RAB5B (120857425): ras-related protein Rab-5B [K07888]
- RAB5C (120867130): ras-related protein Rab-5C [K07889]
- 120862523: LOW QUALITY PROTEIN: ras-related protein Rab-7a-like [K07897; EC 3.6.5.2]
- RAB7A (120868064): ras-related protein Rab-7a [K07897; EC 3.6.5.2]
- 120858100: ras-related protein Rab-7b-like [K07898]
- 120861229: ras-related protein Rab-7b-like [K07898]
- RAB7B (120879946): ras-related protein Rab-7b [K07898]
- HIF1A (120852846): hypoxia-inducible factor 1-alpha isoform X1 [K08268]
- 120854142: beclin-2-like [K08334]
- BECN1 (120867103): beclin-1 [K08334]
- BECN2 (120879853): beclin-2 [K08334]
- 120882309: beclin-1-like [K08334]
- GABARAPL1 (120858827): gamma-aminobutyric acid receptor-associated protein-like 1 [K08341]
- GABARAP (120866076): gamma-aminobutyric acid receptor-associated protein [K08341]
- GABARAPL2 (120872848): gamma-aminobutyric acid receptor-associated protein-like 2 [K08341]
- EIF2AK3 (120851473): eukaryotic translation initiation factor 2-alpha kinase 3 [K08860; EC 2.7.11.1]
- TFE3 (120882114): transcription factor E3 [K09105]
- FOXO3 (120862529): forkhead box protein O3 [K09408]
- MITF (120868418): microphthalmia-associated transcription factor isoform X1 [K09455]
- FKBP8 (120864280): FK506-binding protein 8 [K09574; EC 5.2.1.8]
- MAP1LC3A (120868690): microtubule-associated proteins 1A/1B light chain 3A [K10435]
- MAP1LC3B (120873068): microtubule-associated proteins 1A/1B light chain 3B [K10435]
- MAP1LC3C (120880299): LOW QUALITY PROTEIN: microtubule-associated proteins 1A/1B light chain 3C [K10435]
- HUWE1 (120882153): E3 ubiquitin-protein ligase HUWE1 [K10592; EC 2.3.2.26]
- AMFR (120873205): E3 ubiquitin-protein ligase AMFR [K10636; EC 2.3.2.36]
- TOMM40L (120855542): mitochondrial import receptor subunit TOM40B [K11518]
- TOMM40 (120872315): mitochondrial import receptor subunit TOM40 homolog [K11518]
- USP8 (120852979): ubiquitin carboxyl-terminal hydrolase 8 [K11839; EC 3.4.19.12]
- USP30 (120871187): ubiquitin carboxyl-terminal hydrolase 30 isoform X1 [K11851; EC 3.4.19.12]
- ARIH1 (120853505): ariadne-1 [K11968; EC 2.3.2.31]
- NLRX1 (120876331): NLR family member X1 [K12653]
- VCP (120877826): transitional endoplasmic reticulum ATPase isoform X1 [K13525]
- SQSTM1 (120864357): sequestosome-1 isoform X1 [K14381]
- BNIP3 (120873846): BCL2/adenovirus E1B 19 kDa protein-interacting protein 3 [K15464]
- BNIP3L (120866012): BCL2/adenovirus E1B 19 kDa protein-interacting protein 3-like isoform X1 [K15465]
- BCL2L13 (120857830): Bcl-2-like protein 13 [K15485]
- TFEB (120870138): transcription factor EB [K15590]
- PGAM5 (120871533): serine/threonine-protein phosphatase PGAM5 [K15637; EC 3.1.3.16]
- MUL1 (120854997): E3 ubiquitin-protein ligase MUL1 [K15688; EC 2.3.2.27]
- OPA1 (120883453): optic atrophy protein 1 [K17079; EC 3.6.5.5]
- PHB2 (120858750): prohibitin-2 [K17081]
- E2F1 (120868702): transcription factor E2F1 [K17454]
- TOMM70 (120852607): mitochondrial import receptor subunit TOM70 [K17768]
- TOMM20L (120852884): TOMM20-like protein 1 [K17770]
- 120860501: mitochondrial import receptor subunit TOM20 homolog [K17770]
- 120864699: mitochondrial import receptor subunit TOM20 homolog [K17770]
- TOMM20 (120865425): mitochondrial import receptor subunit TOM20 homolog [K17770]
- 120878067: mitochondrial import receptor subunit TOM20 homolog [K17770]
- TOMM7 (120878075): mitochondrial import receptor subunit TOM7 homolog [K17771]
- MTX3 (120852569): metaxin [K17776]
- MTX2 (120854314): metaxin [K17776]
- MTX1 (120855744): metaxin [K17776]
- ATG9A (120854349): autophagy-related protein 9A isoform X1 [K17907]
- ATG9B (120877879): autophagy-related protein 9B [K17907]
- FIS1 (120878942): mitochondrial fission 1 protein [K17969]
- AMBRA1 (120876935): activating molecule in BECN1-regulated autophagy protein 1 isoform X1 [K17985]
- 120858436: FUN14 domain-containing protein 1 [K17986]
- FUNDC1 (120882237): FUN14 domain-containing protein 1 [K17986]
- NBR1 (120867067): next to BRCA1 gene 1 protein isoform X1 [K17987]
- TBC1D17 (120872105): TBC1 domain family member 17 [K19945]
- OPTN (120869295): optineurin isoform X1 [K19946]
- RABGEF1 (120878003): rab5 GDP/GTP exchange factor isoform X1 [K20131]
- TBC1D15 (120857960): TBC1 domain family member 15 isoform X1 [K20168]
- MON1A (120868285): LOW QUALITY PROTEIN: vacuolar fusion protein MON1 homolog A [K20195]
- MON1B (120872832): vacuolar fusion protein MON1 homolog B [K20195]
- USP15 (120857532): ubiquitin carboxyl-terminal hydrolase 15 isoform X1 [K21343; EC 3.4.19.12]
- TAX1BP1 (120877415): tax1-binding protein 1 [K21347]
- CALCOCO2 (120867282): calcium-binding and coiled-coil domain-containing protein 2 isoform X1 [K21348]
- MFN1 (120871452): mitofusin 1 [K21356; EC 3.6.5.-]
- ULK1 (120871548): serine/threonine-protein kinase ULK1 [K21357; EC 2.7.11.1]
- CITED2 (120862703): Cbp/p300-interacting transactivator 2 [K21361]
- CCZ1 (120856053): vacuolar fusion protein CCZ1 homolog isoform X1 [K27045]
